Glutamate metabolism in Coprothermobacter platensis DSM 11748
Subsystem of EMBL GEMs Coprothermobacter platensis DSM 11748, a genome-scale metabolic model of Coprothermobacter platensis DSM 11748. It holds 3 reactions and 3 genes.
The model file names no subsystems; reactions are grouped by the subsystem or pathway that their identifiers have in BiGG, VMH, KEGG or MetaCyc, so a group may be only a fragment of its pathway.

1. Glutamine synthetase, EC 6.3.1.2
   ATP + L-Glutamate + Ammonium -> ADP + L-Glutamine + H+ + Phosphate  (cytosol)
   Genes: WP_018963534.1 or WP_018963824.1

2. Glutamate Decarboxylase, EC 4.1.1.15
   L-Glutamate + H+ -> 4-Aminobutanoate + CO2  (cytosol)

3. Glutamate dehydrogenase  NAD, EC 1.4.1.4
   L-Glutamate + H2O + NAD+ -> 2-Oxoglutarate + H+ + NADH + Ammonium  (cytosol)
   Genes: WP_018962498.1